2-O-alpha-Mannosyl-D-glycerate Degradation (SMP0484333, PW507045)

Organism: Bacteroides xylanisolvens XB1A
Category: Metabolite Pathway / Metabolic
Propagated by homology from SMP0002108

Summary:
2-O-α-Mannosyl-D-glycerate (MG; also named as Alpha-Mannosylglycerate) is an organic compound that will affect the osmosis in hyperthermophilic archaea and bacteria. In E.coli, 2-O-α-mannosyl-D-glycerate PTS permease (mngA) import MG into cell, and then phosphorylate MG to 2-O-(6-phospho-α-mannosyl)-D-glycerate by phosphocarrier protein HPr. 2-O-(6-phospho-α-mannosyl)-D-glycerate is converted to glyceric acid as well as mannose 6-phosphate by alpha-mannosidase mngB. Finally, glyceric acid is catalyzed to 2-Phospho-D-glyceric acid with ATP as energy source by Glycerate kinase 2. E.coli can't use MG as osmotic stress protection, but it can use MG as a carbon source.

Reactions among these elements:
1. Glyceric acid + Adenosine triphosphate => 2-Phospho-D-glyceric acid + Adenosine diphosphate + Hydrogen Ion; catalysed by glycerate kinase

Proteins:
Glycerate kinase; Malate dehydrogenase; Transcriptional regulator, GntR family

Genes in the diagram:
BXY_31640, BXY_19440, BXY_17090, BXY_11820

Compounds and other labels in the diagram:
2(α-D-Mannosyl)-D-glycerate; 2-O-(6-Phospho-α-mannosyl)-D-glycerate; 2-Phospho-D-glyceric acid; Adenosine diphosphate; Adenosine triphosphate; Gluconeogenesis; Glyceric acid; Hydrogen Ion; L-Malic acid; Mannose 6-phosphate; Water